Organism: Pseudoxanthomonas broegbernensis. Proteins placed by automatic annotation (unreviewed entries).

Member: 4-hydroxybenzoate polyprenyltransferase (EC 2.5.1.39). Genes: ubiA (B1992_05780, A0A7V8K7D1)
  all-trans-octaprenyl diphosphate + 4-hydroxybenzoate = 4-hydroxy-3-(all-trans-octaprenyl)benzoate + diphosphate [RHEA:27782]
Member: 2-methoxy-6-polyprenyl-1,4-benzoquinol methylase (EC 2.1.1.201); demethylmenaquinone methyltransferase (EC 2.1.1.163). Genes: ubiE (B1992_12840, A0A7V8GKT8)
  a 2-methoxy-6-(all-trans-polyprenyl)benzene-1,4-diol + S-adenosyl-L-methionine = a 5-methoxy-2-methyl-3-(all-trans-polyprenyl)benzene-1,4-diol + S-adenosyl-L-homocysteine + H(+) [RHEA:28286]
  a 2-demethylmenaquinol + S-adenosyl-L-methionine = a menaquinol + S-adenosyl-L-homocysteine + H(+) [RHEA:42640]
Member: 3-demethylubiquinol 3-O-methyltransferase (EC 2.1.1.64); 2-polyprenyl-6-hydroxyphenol methylase (EC 2.1.1.222). Genes: ubiG (B1992_03085, A0A7V8GPH1)
  a 3-demethylubiquinol + S-adenosyl-L-methionine = a ubiquinol + S-adenosyl-L-homocysteine + H(+) [RHEA:44380]
  a 3-(all-trans-polyprenyl)benzene-1,2-diol + S-adenosyl-L-methionine = a 2-methoxy-6-(all-trans-polyprenyl)phenol + S-adenosyl-L-homocysteine + H(+) [RHEA:31411]
Member: 3-demethoxyubiquinol 3-hydroxylase (EC 1.14.99.60). Genes: coq7 (B1992_11200, A0A7V8K6M9)
  a 5-methoxy-2-methyl-3-(all-trans-polyprenyl)benzene-1,4-diol + AH2 + O2 = a 3-demethylubiquinol + A + H2O [RHEA:50908]
Other members. Genes: ubiB (B1992_10590, A0A7V8GLK0), B1992_08195 (A0A7V8GML5), ubiJ (B1992_06405, A0A7V8GNB9), B1992_06410 (A0A7V8GND6), ubiK (B1992_06465, A0A7V8GNI1), ubiT (B1992_03990, A0A7V8GNJ4), ubiV (B1992_13915, A0A7V8K5V5), ubiU (B1992_13910, A0A7V8K697), B1992_08200 (A0A7V8K770), B1992_00830 (A0A7V8K8D9)

Pathway: ubiquinone biosynthesis (cofactor biosynthesis) in Pseudoxanthomonas broegbernensis.
